419474.10 (emmamglass/ProbioticsAndWomensHealth): Sphingolipid metabolism
Organism: Brucella haematophila
3 reactions and 8 genes.
The model file names no subsystems; reactions are grouped by the subsystem or pathway that their identifiers have in BiGG, VMH, KEGG or MetaCyc, so a group may be only a fragment of its pathway.
Identifiers like nfr:ERS450000_03561 are KEGG genes, often of other species, which seem to stand in for this genome's matching genes.

1. N-Acylsphingosine amidohydrolase (rxn15216_c), EC 3.5.1.23
   Ceramide + H2O <-> Sphingoid + Fatty acid  (cytosol)
   Genes: nfr:ERS450000_03561

2. Sulfatide sulfohydrolase (rxn06798_c), EC 3.1.6.1, 3.1.6.8
   Sulfatide + H2O <-> Cerebroside + Sulfate + H+  (cytosol)
   Genes: bth:BT_1918 or vir:X953_15095 or str:Sterm_2100 or gps:C427_1118 or bhp:BHAMNSH16_00780 or bcel:BcellWH2_01846

3. Acylneuraminyl hydrolase (rxn15443_c), EC 3.2.1.18
   5-acetamido-3,5-dideoxy-D-glycero-beta-D-galacto-non-2-ulopyranosonate + Cerebroside <-> GM4 + H2O  (cytosol)
   Genes: arw:MB46_14870